Target: Trim72
Organism: Mus musculus (translated from human by orthology)
Identifier: Q1XH17
Protein name: Tripartite motif-containing protein 72

Regulation collected from pathway and interaction resources:
- Binding partners, no direction known: Ppp3ca [BioGRID, HuRI; PMID 35324524]; Trim72 [BioGRID, HINT, HuRI; PMID 36053137, 32055715, 36944613]